Homologous recombination - Kosakonia radicincitans
KEGG pathway krd03440
Organism: Kosakonia radicincitans (Prokaryotes > Bacteria > Enterobacteria > Kosakonia)
The steps and any description are KEGG's general ones. This genome's genes are matched to them by orthology.
Class: Genetic Information Processing > Replication and repair

Homologous recombination (HR) is essential for the accurate repair of DNA double-strand breaks (DSBs), potentially lethal lesions. HR takes place in the late S-G2 phase of the cell cycle and involves the generation of a single-stranded region of DNA, followed by strand invasion, formation of a Holliday junction, DNA synthesis using the intact strand as a template, branch migration and resolution. It is investigated that RecA/Rad51 family proteins play a central role. The breast cancer susceptibility protein Brca2 and the RecQ helicase BLM (Bloom syndrome mutated) are tumor suppressors that maintain genome integrity, at least in part, through HR.

Genes:
* A3780_19890: single-stranded-DNA-specific exonuclease RecJ [K07462; EC 3.1.-.-]
* A3780_20795: single-stranded DNA-binding protein [K03111]
* A3780_26310: ssDNA-binding protein [K03111]
* recF (A3780_24665): DNA replication/repair protein RecF [K03629]
* recO (A3780_17345): DNA repair protein RecO [K03584]
* recR (A3780_04880): recombination protein RecR [K06187]
* recA (A3780_18475): DNA recombination/repair protein RecA [K03553]
* A3780_24940: DNA polymerase I [K02335; EC 2.7.7.7]
* ruvA (A3780_13805): Holliday junction DNA helicase RuvA [K03550]
* A3780_13800: Holliday junction DNA helicase RuvB [K03551; EC 5.6.2.4]
* ruvC (A3780_13820): crossover junction endodeoxyribonuclease RuvC [K01159; EC 3.1.21.10]
* A3780_24280: ATP-dependent DNA helicase RecG [K03655; EC 5.6.2.4]
* recB (A3780_19400): exodeoxyribonuclease V subunit beta [K03582; EC 3.1.11.5]
* recC (A3780_19410): exonuclease V subunit gamma [K03583; EC 3.1.11.5]
* recD (A3780_19395): exonuclease V subunit alpha [K03581; EC 3.1.11.5]
* dnaE (A3780_03140): DNA polymerase III subunit alpha [K02337; EC 2.7.7.7]
* A3780_24670: DNA polymerase III subunit beta [K02338; EC 2.7.7.7]
* A3780_04870: DNA polymerase III subunit gamma/tau [K02343; EC 2.7.7.7]
* holA (A3780_06395): DNA polymerase III subunit delta [K02340; EC 2.7.7.7]
* A3780_08825: DNA polymerase III subunit delta' [K02341; EC 2.7.7.7]
* A3780_03310: DNA polymerase III subunit epsilon [K02342; EC 2.7.7.7]
* A3780_13715: DNA polymerase III subunit theta [K02345; EC 2.7.7.7]
* A3780_01350: DNA polymerase III subunit chi [K02339; EC 2.7.7.7]
* A3780_02215: DNA polymerase III subunit psi [K02344; EC 2.7.7.7]
* A3780_25300: primosomal protein N' [K04066; EC 5.6.2.4]
* A3780_00990: primosomal replication protein N [K02686]
* A3780_04855: primosomal replication protein N'' [K04067]
* A3780_02130: primosomal protein DnaI [K02317]
